A KEGG organism pathway
Organism: Thermococcus thioreducens (Prokaryotes > Archaea > Methanobacteriota > Thermococcus)
Genes are placed on KEGG's reference pathway by orthology. The organism may not use every step.

Reaction sequence 1
1. alpha-D-Glucose => alpha-D-Glucose 6-phosphate. alpha-D-Glucose + ADP <=> alpha-D-Glucose 6-phosphate + AMP (R09085, EC 2.7.1.147). Catalysed by ADP-dependent phosphofructokinase/glucokinase: A3L14_03240, A3L14_08235.
2. alpha-D-Glucose 6-phosphate <=> D-Fructose 6-phosphate (R13199, EC 5.3.1.9). Catalysed by glucose-6-phosphate isomerase, archaeal: A3L14_03235.
3. D-Fructose 6-phosphate => D-Fructose 1,6-bisphosphate. ADP + D-Fructose 6-phosphate <=> AMP + D-Fructose 1,6-bisphosphate (R05805, EC 2.7.1.146). Catalysed by ADP-dependent phosphofructokinase/glucokinase: A3L14_03240, A3L14_08235.
4. D-Fructose 1,6-bisphosphate <=> Glycerone phosphate + D-Glyceraldehyde 3-phosphate (R01068, EC 4.1.2.13). Catalysed by fructose 1,6-bisphosphate aldolase/phosphatase: A3L14_10700; fructose-bisphosphate aldolase, class I: A3L14_07505.
5. Glycerone phosphate <=> D-Glyceraldehyde 3-phosphate. D-Glyceraldehyde 3-phosphate <=> Glycerone phosphate (R01015, EC 5.3.1.1). Catalysed by triosephosphate isomerase (TIM): A3L14_00085.
6. D-Glyceraldehyde 3-phosphate <=> 3-Phospho-D-glyceroyl phosphate. D-Glyceraldehyde 3-phosphate + Orthophosphate + NAD+ <=> 3-Phospho-D-glyceroyl phosphate + NADH + H+ (R01061, EC 1.2.1.59). Catalysed by glyceraldehyde-3-phosphate dehydrogenase (NAD(P)+) (phosphorylating): A3L14_05775. Alternatively: D-Glyceraldehyde 3-phosphate + Orthophosphate + NADP+ <=> 3-Phospho-D-glyceroyl phosphate + NADPH + H+ (R01063, EC 1.2.1.59). Catalysed by glyceraldehyde-3-phosphate dehydrogenase (NAD(P)+) (phosphorylating): A3L14_05775.
7. 3-Phospho-D-glyceroyl phosphate <=> 3-Phospho-D-glycerate. ATP + 3-Phospho-D-glycerate <=> ADP + 3-Phospho-D-glyceroyl phosphate (R01512, EC 2.7.2.3). Catalysed by phosphoglycerate kinase: A3L14_08100.
Alternative to steps 6-7: D-Glyceraldehyde 3-phosphate => 3-Phospho-D-glycerate. D-Glyceraldehyde 3-phosphate + H2O + 2 Oxidized ferredoxin <=> 3-Phospho-D-glycerate + 2 H+ + 2 Reduced ferredoxin (R07159, EC 1.2.7.6). Catalysed by glyceraldehyde-3-phosphate dehydrogenase (ferredoxin): A3L14_10725.
8. 3-Phospho-D-glycerate <=> 2-Phospho-D-glycerate. 2-Phospho-D-glycerate <=> 3-Phospho-D-glycerate (R01518, EC 5.4.2.12). Catalysed by 2,3-bisphosphoglycerate-independent phosphoglycerate mutase: A3L14_04535.
9. 2-Phospho-D-glycerate <=> Phosphoenolpyruvate. 2-Phospho-D-glycerate <=> Phosphoenolpyruvate + H2O (R00658, EC 4.2.1.11). Catalysed by enolase 1/2/3: eno (A3L14_11460), A3L14_02710.
10. Phosphoenolpyruvate => Pyruvate. ATP + Pyruvate <=> ADP + Phosphoenolpyruvate (R00200, EC 2.7.1.40). Catalysed by pyruvate kinase: A3L14_06680.

Reaction sequence 2
1. Oxaloacetate => Phosphoenolpyruvate. GTP + Oxaloacetate <=> GDP + Phosphoenolpyruvate + CO2 (R00431, EC 4.1.1.32). Catalysed by phosphoenolpyruvate carboxykinase (GTP): A3L14_03550. Alternatively: ITP + Oxaloacetate <=> IDP + Phosphoenolpyruvate + CO2 (R00726, EC 4.1.1.32). Catalysed by phosphoenolpyruvate carboxykinase (GTP): A3L14_03550.
2. Phosphoenolpyruvate <=> 2-Phospho-D-glycerate. Reaction R00658 (eno, A3L14_02710), as in step 9 of reaction sequence 1.
3. 2-Phospho-D-glycerate <=> 3-Phospho-D-glycerate. Reaction R01518 (A3L14_04535), as in step 8 of reaction sequence 1.
4. 3-Phospho-D-glycerate <=> 3-Phospho-D-glyceroyl phosphate. Reaction R01512 (A3L14_08100), as in step 7 of reaction sequence 1.
5. 3-Phospho-D-glyceroyl phosphate <=> D-Glyceraldehyde 3-phosphate. Reaction R01061 (A3L14_05775), as in step 6 of reaction sequence 1. Alternatively: Reaction R01063 (A3L14_05775), as in step 6 of reaction sequence 1.
6. D-Glyceraldehyde 3-phosphate <=> Glycerone phosphate. Reaction R01015 (A3L14_00085), as in step 5 of reaction sequence 1.
7. Glycerone phosphate + D-Glyceraldehyde 3-phosphate <=> D-Fructose 1,6-bisphosphate. Reaction R01068 (A3L14_10700, A3L14_07505), as in step 4 of reaction sequence 1.
8. D-Fructose 1,6-bisphosphate => D-Fructose 6-phosphate. D-Fructose 1,6-bisphosphate + H2O <=> D-Fructose 6-phosphate + Orthophosphate (R00762, EC 3.1.3.11). Catalysed by fructose 1,6-bisphosphate aldolase/phosphatase: A3L14_10700.

Further reactions
Pyruvate <=> Acetyl-CoA. 2 Reduced ferredoxin + Acetyl-CoA + CO2 + 2 H+ <=> 2 Oxidized ferredoxin + Pyruvate + CoA (R01196, EC 1.2.7.1, 1.2.7.11). Catalysed by pyruvate ferredoxin oxidoreductase alpha subunit: porA (A3L14_10600); pyruvate ferredoxin oxidoreductase beta subunit: A3L14_10605; pyruvate ferredoxin oxidoreductase delta subunit: porD (A3L14_10595); 2-oxoglutarate/2-oxoacid ferredoxin oxidoreductase subunit alpha: A3L14_07270, A3L14_05330, A3L14_05355; 2-oxoglutarate/2-oxoacid ferredoxin oxidoreductase subunit beta: A3L14_07275, A3L14_05325, A3L14_05350; 2-oxoisovalerate/pyruvate ferredoxin oxidoreductase gamma subunit: A3L14_10575.
beta-D-Glucose <=> beta-D-Glucose 6-phosphate. beta-D-Glucose + ADP <=> beta-D-Glucose 6-phosphate + AMP (R09086, EC 2.7.1.147). Catalysed by ADP-dependent phosphofructokinase/glucokinase: A3L14_03240, A3L14_08235.
alpha-D-Glucose 6-phosphate <=> beta-D-Glucose 6-phosphate (R02739, EC 5.3.1.9). Catalysed by glucose-6-phosphate isomerase, archaeal: A3L14_03235.
alpha-D-Glucose 6-phosphate <=> beta-D-Fructose 6-phosphate (R02740, EC 5.3.1.9). Catalysed by glucose-6-phosphate isomerase, archaeal: A3L14_03235.
D-Glyceraldehyde 3-phosphate => 3-Phospho-D-glycerate. D-Glyceraldehyde 3-phosphate + NADP+ + H2O <=> 3-Phospho-D-glycerate + NADPH + H+ (R01058, EC 1.2.1.90). Catalysed by glyceraldehyde-3-phosphate dehydrogenase [NAD(P)+]: A3L14_07265.
D-Glyceraldehyde 3-phosphate => 3-Phospho-D-glycerate. D-Glyceraldehyde 3-phosphate + NAD+ + H2O <=> 3-Phospho-D-glycerate + NADH + H+ (R10860, EC 1.2.1.90). Catalysed by glyceraldehyde-3-phosphate dehydrogenase [NAD(P)+]: A3L14_07265.
Pyruvate <=> Phosphoenolpyruvate. ATP + Pyruvate + H2O <=> AMP + Phosphoenolpyruvate + Orthophosphate (R00199, EC 2.7.9.2). Catalysed by pyruvate, water dikinase: A3L14_03080.
Acetyl-CoA => Acetate. ATP + Acetate + CoA <=> ADP + Acetyl-CoA + Orthophosphate (R00229, EC 6.2.1.13). Catalysed by acetate---CoA ligase (ADP-forming) subunit alpha: A3L14_08640, A3L14_09510, A3L14_08165, A3L14_00210; acetate---CoA ligase (ADP-forming) subunit beta: A3L14_03790, A3L14_08170.
D-Glucose 1-phosphate <=> alpha-D-Glucose 6-phosphate (R00959, EC 5.4.2.2). Catalysed by phosphomannomutase / phosphoglucomutase: A3L14_03265.

Compounds on the reference map, across all species
Pyruvate; Acetyl-CoA; D-Glucose; Acetate; Oxaloacetate; Thiamin diphosphate; Phosphoenolpyruvate; Acetaldehyde; D-Fructose 6-phosphate; D-Glucose 1-phosphate; Glycerone phosphate; D-Glyceraldehyde 3-phosphate; (S)-Lactate; 3-Phospho-D-glycerate; beta-D-Glucose; 3-Phospho-D-glyceroyl phosphate; alpha-D-Glucose; D-Fructose 1,6-bisphosphate; Ethanol; 2-Phospho-D-glycerate; alpha-D-Glucose 6-phosphate; 2,3-Bisphospho-D-glycerate; beta-D-Glucose 6-phosphate; Salicin; 2-(alpha-Hydroxyethyl)thiamine diphosphate; Arbutin; Arbutin 6-phosphate; Salicin 6-phosphate; Enzyme N6-(lipoyl)lysine; Enzyme N6-(dihydrolipoyl)lysine; [Dihydrolipoyllysine-residue acetyltransferase] S-acetyldihydrolipoyllysine

Name of this pathway: Glycolysis / Gluconeogenesis - Thermococcus thioreducens
KEGG pathway ttd00010
Class: Metabolism > Carbohydrate metabolism

Glycolysis is the process of converting glucose into pyruvate and generating small amounts of ATP (energy) and NADH (reducing power). It is a central pathway that produces important precursor metabolites: six-carbon compounds of glucose-6P and fructose-6P and three-carbon compounds of glycerone-P, glyceraldehyde-3P, glycerate-3P, phosphoenolpyruvate, and pyruvate. Acetyl-CoA, another important precursor metabolite, is produced by oxidative decarboxylation of pyruvate. When the enzyme genes of this pathway are examined in completely sequenced genomes, the reaction steps of three-carbon compounds from glycerone-P to pyruvate form a conserved core module, which is found in almost all organisms and which sometimes contains operon structures in bacterial genomes. Gluconeogenesis is a synthesis pathway of glucose from noncarbohydrate precursors. It is essentially a reversal of glycolysis with minor variations of alternative paths.

Modules complete in this genome
Glycolysis, core module involving three-carbon compounds (M00002)
Gluconeogenesis, oxaloacetate => fructose-6P (M00003)
Glycolysis (Embden-Meyerhof pathway), glucose => pyruvate (M00001)
Pyruvate oxidation, pyruvate => acetyl-CoA (M00307)

Related pathways
Citrate cycle (TCA cycle); Pentose phosphate pathway; Starch and sucrose metabolism; Pyruvate metabolism; Propanoate metabolism; Carbon fixation by Calvin cycle
